One subsystem of Path2Models BMID000000141282, a genome-scale metabolic model of Neosartorya fischeri (strain ATCC 1020 / DSM 3700 / FGSC A1164 / NRRL 181): 7 reactions and 13 genes.
The model assigns no subsystems; reactions are grouped by the KEGG pathway of their KEGG reaction, so a group may be only a fragment of its pathway. Arrows are two-way because the pipeline did not curate directions.

1. L-glutamate:NAD+ oxidoreductase (deaminating), EC 1.4.1.2, 1.4.1.3, 1.4.1.4
   H2O + NAD(+) + L-glutamate <=> H(+) + NADH(2-) + NH4(+) + 2-oxoglutarate  (intracellular)
   Genes: NFIA_082760 or NFIA_109570 or NFIA_017350

2. L-Alanine:NAD+ oxidoreductase (deaminating), EC 1.4.1.1
   H2O + L-alanine zwitterion + NAD(+) <=> H(+) + NADH(2-) + NH4(+) + pyruvate  (intracellular)
   Genes: NFIA_016140 or NFIA_053440

3. L-Cysteine:oxygen oxidoreductase, EC 1.13.11.20
   H(+) + 3-sulfino-L-alanine <=> dioxygen + L-cysteine zwitterion  (intracellular)
   Genes: NFIA_019200 or NFIA_072490

4. 3-Sulfo-L-alanine carboxy-lyase (taurine-forming), EC 4.1.1.-, 4.1.1.15, 4.1.1.29
   H(+) + L-cysteate(1-) <=> CO(2) + taurine  (intracellular)
   Genes: NFIA_059440 or NFIA_066140 or NFIA_098810

5. 3-Sulfino-L-alanine carboxy-lyase, EC 4.1.1.15, 4.1.1.29
   H(+) + 3-sulfino-L-alanine <=> CO(2) + hypotaurine zwitterion  (intracellular)
   Genes: NFIA_059440 or NFIA_066140 or NFIA_098810

6. (5-L-glutamyl)-peptide:taurine 5-glutamyltransferase, EC 2.3.2.2
   taurine + (5-L-Glutamyl)-peptide <=> a peptide + 5-Glutamyl-taurine  (intracellular)
   Genes: NFIA_025700 or NFIA_102780

7. ATP:acetate phosphotransferase, EC 2.7.2.1, 2.7.2.15
   acetyl phosphate(2-) + ADP <=> acetate + ATP  (intracellular)
   Genes: NFIA_066500

Genes: NFIA_082760, NFIA_109570, NFIA_017350, NFIA_019200, NFIA_072490, NFIA_059440, NFIA_066140, NFIA_098810, NFIA_025700, NFIA_102780, NFIA_066500, NFIA_016140, NFIA_053440

Subsystem: Taurine and hypotaurine metabolism